Organism: Rattus norvegicus (translated from human by orthology)
Modification: phosphorylation
Evidence: text mining, prediction, high-throughput screens or automatic expansion of pathway diagrams; not curated as such by hand; the effect may be indirect

Proteins and sites reported downstream:
Gria1: Ser849 [REACH; PMID 28713245]
Rb1: Ser803 [REACH; PMID 26634655]

Upstream protein: Lrp1